AMP biosynthesis via de novo pathway in Probosciger aterrimus

Class: Purine metabolism. Proteins placed by automatic annotation (unreviewed entries).

Sub-pathway: AMP from IMP
Step 1 of 2: adenylosuccinate synthase (EC 6.3.4.4). Genes: Adssl1a (PROATE_R01755, A0A7K5EX31), Adss (PROATE_R08063, A0A7K5F593)
  IMP + L-aspartate + GTP = N(6)-(1,2-dicarboxyethyl)-AMP + GDP + phosphate + 2 H(+) [RHEA:15753]
Step 2 of 2: adenylosuccinate lyase (EC 4.3.2.2). Genes: Adsl (PROATE_R00264, A0A7K5EZC9)
  (2S)-2-[5-amino-1-(5-phospho-beta-D-ribosyl)imidazole-4-carboxamido]succinate = 5-amino-1-(5-phospho-beta-D-ribosyl)imidazole-4-carboxamide + fumarate [RHEA:23920]
  N(6)-(1,2-dicarboxyethyl)-AMP = fumarate + AMP [RHEA:16853]
